(S)-3-hydroxy-3-methylglutaryl-CoA degradation in Litchfieldella anticariensis FP35 = DSM 16096

Class: Metabolic intermediate metabolism. Proteins placed by automatic annotation (unreviewed entries).

Sub-pathway: acetoacetate from (S)-3-hydroxy-3-methylglutaryl-CoA
Step 1 of 1: hydroxymethylglutaryl-CoA lyase (EC 4.1.3.4). Genes: L861_01565 (S2KTY0)
  (3S)-3-hydroxy-3-methylglutaryl-CoA = acetoacetate + acetyl-CoA [RHEA:24404]
